Clusters of the STRING functional association network
Organism: Papaver somniferum
Each line gives the genes, then the name.

C5167_040742, C5167_018396, C5167_019504, C5167_020820, C5167_043537 -> Mixed, incl. BURAN domain, and Protein RESISTANCE TO PHYTOPHTHORA 1, chloroplastic
C5167_037002, C5167_036968, C5167_037041, C5167_038792, C5167_038046, C5167_038580, C5167_039067, C5167_017641, C5167_017845, C5167_016898, C5167_018498, C5167_019938, C5167_020801, C5167_021337, C5167_021086, C5167_015829, C5167_006244, C5167_006247, C5167_023483, C5167_025005, C5167_008373, C5167_008446, C5167_009500, C5167_010445, C5167_011199, C5167_011369, C5167_010963, C5167_031760, C5167_031391, C5167_032366, C5167_031468, C5167_032722, C5167_035114, C5167_035288, C5167_049561, C5167_050012, C5167_050072, C5167_051106, C5167_001808, C5167_001344, C5167_001295, C5167_001214, C5167_001419, C5167_001892, C5167_003564, C5167_042942, C5167_043494, C5167_043678, C5167_044387, C5167_044010, C5167_045754, C5167_045628, C5167_047464, C5167_046878 -> Mixed, incl. ISG15 antiviral mechanism, and PABC (PABP) domain
C5167_040385, C5167_040384, C5167_005008, C5167_011647, C5167_048660, C5167_002027, C5167_002056, C5167_002685, C5167_045481, C5167_045485, C5167_046980 -> Fasciclin-like arabinogalactan protein 15/16/17/18, and Auxin efflux carrier, plant type
C5167_005008, C5167_048660, C5167_045481, C5167_045485, C5167_046980 -> Fasciclin-like arabinogalactan protein 15/16/17/18, and Glycosphingolipid metabolism
C5167_036324, C5167_040222, C5167_017948, C5167_018453, C5167_021155, C5167_005259, C5167_006889, C5167_022125, C5167_023831, C5167_023516, C5167_023514, C5167_031552, C5167_031577, C5167_031788, C5167_031956, C5167_001099, C5167_000506, C5167_044190, C5167_044105, C5167_046466, C5167_047496, C5167_047498 -> Mixed, incl. Methyltransferase domain, and Protein-L-isoaspartate(D-aspartate) O-methyltransferase (PCMT)
C5167_036324, C5167_017948, C5167_021155, C5167_005259, C5167_022125, C5167_023831, C5167_023516, C5167_031552, C5167_031577, C5167_031788, C5167_001099, C5167_000506, C5167_044190, C5167_044105, C5167_046466, C5167_047496, C5167_047498 -> Mixed, incl. Methyltransferase domain, and Protein-L-isoaspartate(D-aspartate) O-methyltransferase (PCMT)
C5167_017948, C5167_021155, C5167_023831, C5167_031577, C5167_031788, C5167_001099, C5167_000506, C5167_044190, C5167_044105, C5167_046466, C5167_047496, C5167_047498 -> Mixed, incl. Arsenite methyltransferase-like, and Protein of unknown function DUF1365
C5167_017948, C5167_021155, C5167_023831, C5167_031577, C5167_031788, C5167_000506, C5167_046466 -> Mixed, incl. Arsenite methyltransferase-like, and Protein of unknown function DUF1365
C5167_037002, C5167_036968, C5167_037041, C5167_038792, C5167_038046, C5167_039067, C5167_017641, C5167_017845, C5167_016898, C5167_018498, C5167_019938, C5167_020801, C5167_021337, C5167_021086, C5167_015829, C5167_023483, C5167_025005, C5167_008373, C5167_008446, C5167_009500, C5167_010445, C5167_011199, C5167_011369, C5167_031760, C5167_031391, C5167_032366, C5167_031468, C5167_032722, C5167_035114, C5167_035288, C5167_050012, C5167_050072, C5167_051106, C5167_001808, C5167_001344, C5167_001295, C5167_001214, C5167_001419, C5167_001892, C5167_003564, C5167_042942, C5167_043494, C5167_043678, C5167_044387, C5167_044010, C5167_045754, C5167_045628, C5167_047464, C5167_046878 -> Mixed, incl. ISG15 antiviral mechanism, and PABC (PABP) domain
C5167_036847, C5167_037105, C5167_036902, C5167_037506, C5167_040824, C5167_019284, C5167_013293, C5167_012455, C5167_012565, C5167_013302, C5167_013292, C5167_004746, C5167_025243, C5167_025761, C5167_025241, C5167_008400, C5167_008351, C5167_010087, C5167_032216, C5167_033257, C5167_048401, C5167_049827, C5167_000892, C5167_002651, C5167_043150, C5167_045148, C5167_047012, C5167_047159 -> Mostly uncharacterized, incl. Protein parting dancers, and Plant specific eukaryotic initiation factor 4B
C5167_036847, C5167_036902, C5167_040824, C5167_013293, C5167_012455, C5167_013302, C5167_013292, C5167_004746, C5167_025761, C5167_008400, C5167_008351, C5167_032216, C5167_033257, C5167_048401, C5167_049827, C5167_047159 -> Mixed, incl. Protein parting dancers, and Plant specific eukaryotic initiation factor 4B
C5167_012455, C5167_004746, C5167_025761, C5167_008400, C5167_032216, C5167_048401, C5167_049827 -> Mixed, incl. Protein parting dancers, and RNA folding
C5167_037002, C5167_036968, C5167_037041, C5167_038792, C5167_038046, C5167_039067, C5167_017641, C5167_017845, C5167_016898, C5167_018498, C5167_019938, C5167_020801, C5167_021337, C5167_021086, C5167_015829, C5167_023483, C5167_008446, C5167_009500, C5167_010445, C5167_011199, C5167_011369, C5167_031760, C5167_031391, C5167_032366, C5167_031468, C5167_032722, C5167_035114, C5167_035288, C5167_050012, C5167_050072, C5167_051106, C5167_001808, C5167_001344, C5167_001295, C5167_001214, C5167_001419, C5167_001892, C5167_003564, C5167_043494, C5167_044387, C5167_044010, C5167_045754, C5167_045628, C5167_047464 -> Mixed, incl. ISG15 antiviral mechanism, and PABC (PABP) domain
C5167_013293, C5167_013302, C5167_013292, C5167_033257, C5167_047159 -> Plant specific eukaryotic initiation factor 4B, and GTPase activity
C5167_037105, C5167_037506, C5167_019284, C5167_012565, C5167_025243, C5167_025241, C5167_010087, C5167_000892, C5167_002651, C5167_043150, C5167_045148, C5167_047012 -> Mixed, incl. Anaerobic respiration, and Phosphoglycerate dehydrogenase activity
C5167_037105, C5167_012565, C5167_025243, C5167_025241, C5167_010087 -> Enoyl-CoA hydratase/isomerase, and Structural constituent of cell wall
C5167_000892, C5167_002651, C5167_043150, C5167_045148, C5167_047012 -> Anaerobic respiration, and FAR1 DNA binding domain
C5167_037002, C5167_036968, C5167_037041, C5167_038792, C5167_038046, C5167_039067, C5167_017641, C5167_017845, C5167_016898, C5167_018498, C5167_019938, C5167_020801, C5167_021337, C5167_021086, C5167_015829, C5167_023483, C5167_008446, C5167_009500, C5167_011199, C5167_011369, C5167_031760, C5167_031391, C5167_032366, C5167_031468, C5167_035288, C5167_050012, C5167_050072, C5167_051106, C5167_001808, C5167_001344, C5167_001295, C5167_001419, C5167_001892, C5167_043494, C5167_044387, C5167_044010, C5167_045754, C5167_045628, C5167_047464 -> Mixed, incl. ISG15 antiviral mechanism, and PABC (PABP) domain
C5167_037002, C5167_037041, C5167_038792, C5167_038046, C5167_017641, C5167_017845, C5167_016898, C5167_018498, C5167_019938, C5167_021337, C5167_021086, C5167_015829, C5167_023483, C5167_009500, C5167_011199, C5167_011369, C5167_031760, C5167_031391, C5167_032366, C5167_031468, C5167_035288, C5167_050012, C5167_051106, C5167_001808, C5167_001344, C5167_001295, C5167_001419, C5167_001892, C5167_044387, C5167_044010, C5167_045754, C5167_045628, C5167_047464 -> Mixed, incl. Eukaryotic translation initiation factor 4F complex, and PABC (PABP) domain
C5167_037068, C5167_038906, C5167_038233, C5167_039517, C5167_039585, C5167_039655, C5167_040846, C5167_017023, C5167_017048, C5167_017107, C5167_017429, C5167_017428, C5167_020293, C5167_013642, C5167_014849, C5167_015076, C5167_005517, C5167_005538, C5167_006495, C5167_023033, C5167_023005, C5167_024605, C5167_025603, C5167_008548, C5167_008939, C5167_008996, C5167_008850, C5167_009683, C5167_011082, C5167_010821, C5167_010676, C5167_032210, C5167_032482, C5167_033336, C5167_048873, C5167_049857, C5167_050398, C5167_049570, C5167_000057, C5167_000990, C5167_001554, C5167_002491, C5167_002549, C5167_002954, C5167_003666, C5167_043728, C5167_046710, C5167_046636 -> Mixed, incl. Abaxial cell fate specification, and Specification of axis polarity
C5167_037002, C5167_037041, C5167_038792, C5167_038046, C5167_017641, C5167_016898, C5167_021337, C5167_015829, C5167_009500, C5167_011199, C5167_011369, C5167_031760, C5167_032366, C5167_031468, C5167_035288, C5167_050012, C5167_051106, C5167_001808, C5167_001344, C5167_001295, C5167_001419, C5167_001892, C5167_044010, C5167_045754, C5167_045628, C5167_047464 -> Mixed, incl. Eukaryotic translation initiation factor 4F complex, and PABC (PABP) domain
C5167_037068, C5167_038233, C5167_039655, C5167_040846, C5167_017023, C5167_017048, C5167_017107, C5167_017429, C5167_017428, C5167_020293, C5167_014849, C5167_015076, C5167_005517, C5167_005538, C5167_023033, C5167_023005, C5167_025603, C5167_008548, C5167_008850, C5167_011082, C5167_010821, C5167_010676, C5167_032210, C5167_032482, C5167_033336, C5167_048873, C5167_049857, C5167_050398, C5167_049570, C5167_000057, C5167_000990, C5167_002549, C5167_002954, C5167_003666, C5167_046710, C5167_046636 -> Mixed, incl. Abaxial cell fate specification, and Specification of axis polarity
C5167_038233, C5167_039655, C5167_040846, C5167_017023, C5167_017048, C5167_017107, C5167_017429, C5167_017428, C5167_015076, C5167_005517, C5167_023033, C5167_025603, C5167_008850, C5167_011082, C5167_032210, C5167_032482, C5167_033336, C5167_048873, C5167_049857, C5167_050398, C5167_049570, C5167_000057, C5167_000990, C5167_002549, C5167_002954, C5167_046710, C5167_046636 -> Mixed, incl. Adaxial/abaxial axis specification, and Protein WUSCHEL-like
C5167_038233, C5167_039655, C5167_040846, C5167_017023, C5167_017048, C5167_017107, C5167_017429, C5167_017428, C5167_015076, C5167_025603, C5167_008850, C5167_011082, C5167_032210, C5167_032482, C5167_049857, C5167_049570, C5167_000057, C5167_000990, C5167_002549, C5167_002954, C5167_046710, C5167_046636 -> Mixed, incl. Adaxial/abaxial axis specification, and Transcription repressor KANADI
C5167_038233, C5167_039655, C5167_040846, C5167_017107, C5167_017429, C5167_017428, C5167_025603, C5167_008850, C5167_032210, C5167_032482, C5167_049857, C5167_049570, C5167_000057, C5167_000990, C5167_002954, C5167_046710, C5167_046636 -> Mixed, incl. Adaxial/abaxial axis specification, and Transcription repressor KANADI
C5167_040846, C5167_017107, C5167_017428, C5167_025603, C5167_032210, C5167_032482, C5167_049857, C5167_049570, C5167_000990, C5167_002954, C5167_046636 -> Abaxial cell fate specification, and Proximal/distal pattern formation
C5167_040846, C5167_017107, C5167_017428, C5167_032482, C5167_002954 -> Proximal/distal pattern formation, and Transcription repressor KANADI
C5167_017023, C5167_017048, C5167_015076, C5167_011082, C5167_002549 -> WUSCHEL-related homeobox 13-like, and ELK domain
C5167_037041, C5167_038792, C5167_038046, C5167_017641, C5167_016898, C5167_021337, C5167_009500, C5167_011199, C5167_011369, C5167_032366, C5167_031468, C5167_035288, C5167_050012, C5167_051106, C5167_001808, C5167_001344, C5167_001295, C5167_001892, C5167_044010, C5167_045754, C5167_047464 -> Eukaryotic translation initiation factor 4F complex, and C-terminal domain of Poly(A)-binding protein. Present also in Drosophila hyperplastics discs protein.
C5167_037068, C5167_005538, C5167_023005, C5167_008548, C5167_010821, C5167_003666 -> Abaxial cell fate specification, and Domain of unknown function (DUF4792)
C5167_038906, C5167_039517, C5167_039585, C5167_013642, C5167_006495, C5167_024605, C5167_008939, C5167_008996, C5167_009683, C5167_001554 -> Mixed, incl. Embryonic meristem initiation, and Regulation of leaf formation
C5167_039517, C5167_039585, C5167_024605, C5167_008939, C5167_001554 -> Regulation of leaf formation, and Transcription factor, TCP
C5167_037041, C5167_038792, C5167_017641, C5167_016898, C5167_021337, C5167_011199, C5167_011369, C5167_032366, C5167_031468, C5167_035288, C5167_050012, C5167_001808, C5167_001344, C5167_001892, C5167_044010, C5167_047464 -> Eukaryotic translation initiation factor 4F complex, and C-terminal domain of Poly(A)-binding protein. Present also in Drosophila hyperplastics discs protein.
C5167_037421, C5167_039715, C5167_038454, C5167_039145, C5167_039555, C5167_039831, C5167_040989, C5167_018414, C5167_018552, C5167_020425, C5167_020007, C5167_020523, C5167_012409, C5167_012773, C5167_013992, C5167_014581, C5167_013493, C5167_014470, C5167_015205, C5167_015542, C5167_005977, C5167_005387, C5167_022528, C5167_023167, C5167_023175, C5167_023664, C5167_024446, C5167_008384, C5167_010760, C5167_009423, C5167_009924, C5167_010770, C5167_011060, C5167_031518, C5167_032229, C5167_033054, C5167_033792, C5167_035604, C5167_034369, C5167_035233, C5167_049921, C5167_003883, C5167_002969, C5167_003404, C5167_003063, C5167_044134, C5167_046056, C5167_046692 -> Homeobox KN domain, and Leucine zipper, homeobox-associated
C5167_037421, C5167_039715, C5167_038454, C5167_039145, C5167_039555, C5167_040989, C5167_018414, C5167_018552, C5167_020425, C5167_020007, C5167_012773, C5167_013992, C5167_014581, C5167_013493, C5167_014470, C5167_015542, C5167_005977, C5167_022528, C5167_023167, C5167_023664, C5167_024446, C5167_008384, C5167_010760, C5167_009423, C5167_009924, C5167_011060, C5167_031518, C5167_032229, C5167_033054, C5167_035604, C5167_035233, C5167_049921, C5167_003883, C5167_002969, C5167_003404, C5167_044134, C5167_046056, C5167_046692 -> Homeobox KN domain, and Leucine zipper, homeobox-associated
C5167_037421, C5167_039715, C5167_039145, C5167_040989, C5167_018414, C5167_018552, C5167_020007, C5167_012773, C5167_014581, C5167_013493, C5167_005977, C5167_022528, C5167_023664, C5167_024446, C5167_009423, C5167_009924, C5167_011060, C5167_031518, C5167_032229, C5167_033054, C5167_035604, C5167_035233, C5167_049921, C5167_003883, C5167_002969, C5167_003404, C5167_044134, C5167_046056, C5167_046692 -> Homeobox KN domain, and Leucine zipper, homeobox-associated
C5167_037421, C5167_039715, C5167_039145, C5167_018414, C5167_018552, C5167_020007, C5167_012773, C5167_014581, C5167_013493, C5167_023664, C5167_024446, C5167_009423, C5167_009924, C5167_031518, C5167_035604, C5167_035233, C5167_049921, C5167_003883, C5167_003404, C5167_044134, C5167_046056 -> Homeobox KN domain, and Homeobox associated leucin zipper
C5167_037421, C5167_039715, C5167_039145, C5167_018414, C5167_018552, C5167_020007, C5167_014581, C5167_023664, C5167_009423, C5167_009924, C5167_031518, C5167_035604, C5167_035233, C5167_049921, C5167_044134 -> Homeobox KN domain
C5167_037421, C5167_039145, C5167_018552, C5167_020007, C5167_009924, C5167_035604 -> The MEINOX region is comprised of two domains, KNOX1 and KNOX2. KNOX1 plays a role in suppressing target gene expression. KNOX2, essential for function, is thought to be necessary for homo-dimerisation PUBMED:11549765., and Domain associated with HOX domains
C5167_038792, C5167_017641, C5167_021337, C5167_011199, C5167_032366, C5167_031468, C5167_035288, C5167_001808, C5167_001344, C5167_044010, C5167_047464 -> Eukaryotic translation initiation factor 4F complex, and Ded1/Dbp1, DEAD-box helicase domain
